Organism: Secale cereale
Source: MapMan bin assignment (PLAZA 5.0)

Genes assigned to this bin (3):
- GWHGASIY033824
- GWHGASIY034172
- GWHGASIY008317

MapMan bin: Photosynthesis > photophosphorylation > photosystem II > PS-II complex > component PsbR
Identifier: 1.1.1.2.8
Parent bin: Photosynthesis > photophosphorylation > photosystem II > PS-II complex
